A KEGG organism pathway
Organism: Flavobacterium channae (Prokaryotes > Bacteria > Bacteroidota > Flavobacterium)
The steps and any description are KEGG's general ones. This genome's genes are matched to them by orthology.
Only part of this genome's gene assignments is listed here.

Reactions
- 5-Oxopentanoate <=> Glutarate. 5-Oxopentanoate + NAD+ + H2O <=> Glutarate + NADH + H+ (R02401, EC 1.2.1.20). Catalysed by succinate-semialdehyde dehydrogenase / glutarate-semialdehyde dehydrogenase: LOS89_12220.
- Glutaryl-CoA => Crotonoyl-CoA. Glutaryl-CoA + Electron-transferring flavoprotein <=> Crotonoyl-CoA + Reduced electron-transferring flavoprotein + CO2 (R02488, EC 1.3.8.6). Catalysed by glutaryl-CoA dehydrogenase: LOS89_11685.
- Acetoacetyl-CoA => Acetyl-CoA. 2 Acetyl-CoA <=> CoA + Acetoacetyl-CoA (R00238, EC 2.3.1.9). Catalysed by acetyl-CoA C-acetyltransferase: LOS89_06905.
- L-2-Aminoadipate 6-semialdehyde <=> L-2-Aminoadipate (R13037). Catalysed by L-aminoadipate-semialdehyde dehydrogenase: LOS89_00290.
- [Dihydrolipoyllysine-residue succinyltransferase] S-glutaryldihydrolipoyllysine => Glutaryl-CoA. Glutaryl-CoA + Enzyme N6-(dihydrolipoyl)lysine <=> CoA + [Dihydrolipoyllysine-residue succinyltransferase] S-glutaryldihydrolipoyllysine (R02571, EC 2.3.1.61). Catalysed by 2-oxoglutarate dehydrogenase E2 component (dihydrolipoamide succinyltransferase): LOS89_03790, odhB (LOS89_11995).
- Enzyme N6-(dihydrolipoyl)lysine => Enzyme N6-(lipoyl)lysine. Enzyme N6-(dihydrolipoyl)lysine + NAD+ <=> Enzyme N6-(lipoyl)lysine + NADH + H+ (R07618, EC 1.8.1.4). Catalysed by dihydrolipoyl dehydrogenase: lpdA (LOS89_07685), lpdA (LOS89_08070).

This pathway is Lysine degradation - Flavobacterium channae.
KEGG pathway fcb00310
Class: Metabolism > Amino acid metabolism
